cycloartenol biosynthesis

Organism: Anacardium occidentale
Source: CashewCyc enzyme list, placed on PMN pathways by enzyme name (computationally predicted pathway/genome database)

Reaction steps:
1. (3S)-2,3-epoxy-2,3-dihydrosqualene => cycloartenol (EC 5.4.99.8; CYCLOARTENOL-SYNTHASE-RXN)
   enzyme: cycloartenol synthase, encoded by Anaoc.0002s1244

Genes (1): Anaoc.0002s1244

Identifier: PWY-8028
Pathway class: Sterol Biosynthesis; Triterpenoid Biosynthesis
Linked pathways: cycloartenol -> ergosterol biosynthesis II; (3S)-2,3-epoxy-2,3-dihydrosqualene -> epoxysqualene biosynthesis
Evidence in the reference record: experimental
References: PMID 18154734

Summary (from the reference record of this pathway):
Oxidosqualene cyclases (OSCs) are among the most conserved sterol bosynthetic enzymes at the sequence level, and homologues have been detected in all species capable of sterol synthesis. There are two main types of sterols-producing OSCs based on the end product of the cyclization: EC 5.4.99.7, lanosterol synthase, which is found in animals, fungi, choanozoa, trypanosomatids, dinoflagellates, and some bacteria such as Methylococcus capsulatus; and EC 5.4.99.8, cycloartenol synthase, which is found in higher plants, red and green algae, amoebozoa, diatoms, euglenids, heterolobosea and some bacteria such as Stigmatella aurantiaca (see cycloartenol biosynthesis) [PMID 12519197, 24596261]. A rare third type is EC 5.4.99.47, parkeol synthase [PMID 21526825]. The reaction catalyzed by OSCs is remarkably complex [PMID 16754609]. The key steps in the cyclization include: 1. Positioning of squalene 2,3-epoxide in a prefolded configuration within the active site. 2. Protonation of the epoxide group by a catalytic acid. 3. Ring formation, during which cation intermediates are stabilized by cation–π interactions with aromatic residues of the active site, followed by migration of the cation out to C20. 4. Skeletal rearrangement via hydride- and methyl-shifts (largely spontaneous) as the proton migrates back to a region of high π-electron density around the B/C rings. 5. Deprotonation by basic residues to quench the final protosteryl cation; the position of the deprotonation determines the OSC product (lanosterol versus cycloartenol). It has been proposed that the ancestral sterol biosynthesis pathway produced cycloartenol as a final product, and that the evolution of the pathway beyond cycloartenol took place only as a result of the rising concentrations of oxygen in the atmosphere following the onset of photosynthesis [PMID 9383366].
